Tsga10ip
Organism: Rattus norvegicus (translated from human by orthology)
Identifier: A0A0H2UHU3

Regulation collected from pathway and interaction resources:
- Binding partners, no direction known: A0A0G2K4U7 [HuRI, IntAct; PMID 25416956, 31515488, 32296183]; Cep70 [HuRI, IntAct; PMID 25416956, 31515488, 32296183]